Pathway: Glycerophospholipid metabolism - Pelagibacterium halotolerans
KEGG pathway phl00564
Organism: Pelagibacterium halotolerans (Prokaryotes > Bacteria > Alphaproteobacteria > Pelagibacterium)
Genes are placed on KEGG's reference pathway by orthology. The organism may not use every step.
Class: Metabolism > Lipid metabolism

Reactions:
- Phosphatidate => CDP-diacylglycerol. CTP + Phosphatidate <=> Diphosphate + CDP-diacylglycerol (R01799, EC 2.7.7.41). Catalysed by phosphatidate cytidylyltransferase: KKY_1341.
- sn-Glycero-3-phosphocholine => sn-Glycerol 3-phosphate + Choline. sn-Glycero-3-phosphocholine + H2O <=> Choline + sn-Glycerol 3-phosphate (R01030, EC 3.1.4.46). Catalysed by glycerophosphoryl diester phosphodiesterase: KKY_337.
- sn-Glycerol 3-phosphate <=> Glycerone phosphate. sn-Glycerol 3-phosphate + NAD+ <=> Glycerone phosphate + NADH + H+ (R00842, EC 1.1.1.94). Catalysed by glycerol-3-phosphate dehydrogenase (NAD(P)+): KKY_3231.
- 1-Acyl-sn-glycerol 3-phosphate => Phosphatidate. Phosphatidate + CoA <=> 1-Acyl-sn-glycerol 3-phosphate + Acyl-CoA (R02241, EC 2.3.1.51). Catalysed by 1-acyl-sn-glycerol-3-phosphate acyltransferase: KKY_2978.
- sn-Glycerol 3-phosphate <=> Glycerone phosphate. sn-Glycerol 3-phosphate + NADP+ <=> Glycerone phosphate + NADPH + H+ (R00844, EC 1.1.1.94). Catalysed by glycerol-3-phosphate dehydrogenase (NAD(P)+): KKY_3231.
- sn-Glycerol 3-phosphate <=> Glycerone phosphate. sn-Glycerol 3-phosphate + FAD <=> Glycerone phosphate + FADH2 (R00848, EC 1.1.5.3). Catalysed by glycerol-3-phosphate dehydrogenase: KKY_988.
- sn-Glycerol 3-phosphate => 1-Acyl-sn-glycerol 3-phosphate. Acyl phosphate + sn-Glycerol 3-phosphate <=> 1-Acyl-sn-glycerol 3-phosphate + Orthophosphate (R12241, EC 2.3.1.275). Catalysed by acyl phosphate:glycerol-3-phosphate acyltransferase: KKY_1604.
- Ethanolamine <=> Acetaldehyde. Ethanolamine <=> Acetaldehyde + Ammonia (R00749, EC 4.3.1.7). Catalysed by ethanolamine ammonia-lyase large subunit: KKY_3821; ethanolamine ammonia-lyase small subunit: KKY_3820.
- sn-Glycero-3-phosphoethanolamine => Ethanolamine + sn-Glycerol 3-phosphate. sn-Glycero-3-phosphoethanolamine + H2O <=> Ethanolamine + sn-Glycerol 3-phosphate (R01470, EC 3.1.4.46). Catalysed by glycerophosphoryl diester phosphodiesterase: KKY_337.
- CDP-diacylglycerol => Phosphatidylglycerophosphate. CDP-diacylglycerol + sn-Glycerol 3-phosphate <=> CMP + Phosphatidylglycerophosphate (R01801, EC 2.7.8.5). Catalysed by CDP-diacylglycerol---glycerol-3-phosphate 3-phosphatidyltransferase: KKY_2162.
- CDP-diacylglycerol + Phosphatidylglycerol => Cardiolipin. Phosphatidylglycerol + CDP-diacylglycerol <=> Cardiolipin + CMP (R02030, EC 2.7.8.41). Catalysed by cardiolipin synthase (CMP-forming): KKY_2162.
- Phosphatidylglycerol => Cardiolipin. 2 Phosphatidylglycerol <=> Cardiolipin + Glycerol (R07390, EC 2.7.8.-). Catalysed by cardiolipin synthase A/B: KKY_1291.

Other genes on the map:
- KKY_2708: lysophospholipase L2 [K01048; EC 3.1.1.5]
